Ether lipid metabolism - Microbispora hainanensis
KEGG pathway mhai00565
Organism: Microbispora hainanensis (Prokaryotes > Bacteria > Actinomycetota > Microbispora)
Derived from the reference map by orthology, which does not show that the pathway is active here.
Class: Metabolism > Lipid metabolism

Reactions:
* O-1-Alk-1-enyl-2-acyl-sn-glycero-3-phosphoethanolamine => 1-Alkenyl-2-acylglycerol. O-1-Alk-1-enyl-2-acyl-sn-glycero-3-phosphoethanolamine + H2O <=> 1-Alkenyl-2-acylglycerol + Ethanolamine phosphate (R07381, EC 3.1.4.3). Catalysed by phospholipase C: OHB01_01715, OHB01_08480.
* Acylglycerone phosphate => O-Alkylglycerone phosphate. Acylglycerone phosphate + Long-chain alcohol <=> O-Alkylglycerone phosphate + Long-chain acid anion (R04311, EC 2.5.1.26). Catalysed by alkyldihydroxyacetonephosphate synthase: OHB01_37510.
